Organism: Brachionus plicatilis. Proteins placed by automatic annotation (unreviewed entries).

Sub-pathway: L-serine from 3-phospho-D-glycerate
Step 2 of 3: phosphoserine transaminase (EC 2.6.1.52). Genes: BpHYR1_050313 (A0A3M7SCX9)
  O-phospho-L-serine + 2-oxoglutarate = 3-phosphooxypyruvate + L-glutamate [RHEA:14329]
  4-(phosphooxy)-L-threonine + 2-oxoglutarate = (R)-3-hydroxy-2-oxo-4-phosphooxybutanoate + L-glutamate [RHEA:16573]

Not placed at a step:
Other members. Genes: BpHYR1_038878 (A0A3M7P4M1), BpHYR1_007951 (A0A3M7P7P9)

Pathway: L-serine biosynthesis (amino-acid biosynthesis) in Brachionus plicatilis.
